(R)-pantothenate biosynthesis in Jiangella alkaliphila

Class: Cofactor biosynthesis. Proteins placed by automatic annotation (unreviewed entries).

Sub-pathway: (R)-pantoate from 3-methyl-2-oxobutanoate
Step 1 of 2: 3-methyl-2-oxobutanoate hydroxymethyltransferase (EC 2.1.2.11). Genes: panB (SAMN04488563_3543, A0A1H2K920)
  (6R)-5,10-methylene-5,6,7,8-tetrahydrofolate + 3-methyl-2-oxobutanoate + H2O = 2-dehydropantoate + (6S)-5,6,7,8-tetrahydrofolate [RHEA:11824]
Step 2 of 2: 2-dehydropantoate 2-reductase (EC 1.1.1.169). Genes: SAMN04488563_2918 (A0A1H2JNR4)
  (R)-pantoate + NADP(+) = 2-dehydropantoate + NADPH + H(+) [RHEA:16233]

Sub-pathway: beta-alanine from L-aspartate
Step 1 of 1: aspartate 1-decarboxylase (EC 4.1.1.11). Genes: panD (SAMN04488563_1581, A0A1H2IC37)
  L-aspartate + H(+) = beta-alanine + CO2 [RHEA:19497]

Sub-pathway: (R)-pantothenate from (R)-pantoate and beta-alanine
Step 1 of 1: pantoate--beta-alanine ligase (AMP-forming) (EC 6.3.2.1). Genes: panC (SAMN04488563_1602, A0A1H2ICC7)
  (R)-pantoate + beta-alanine + ATP = (R)-pantothenate + AMP + diphosphate + H(+) [RHEA:10912]
